MapMan bin: Protein homeostasis > ubiquitin-proteasome system > N-degron pathways > Pro/N-degron pathway > GID ubiquitination complex > component RanBPM/GID1
Species: Ceratophyllum demersum
Database: MapMan bin assignment (PLAZA 5.0)
Identifier: 19.2.1.3.1.1
Parent bin: Protein homeostasis > ubiquitin-proteasome system > N-degron pathways > Pro/N-degron pathway > GID ubiquitination complex

Genes assigned to this bin (2):
- CDE02G3748
- CDE08G1205
